Organism: Bifidobacterium parmae. Proteins placed by automatic annotation (unreviewed entries).

Sub-pathway: (S)-tetrahydrodipicolinate from L-aspartate
Step 1 of 4: aspartate kinase (EC 2.7.2.4). Genes: Uis4E_1361 (A0A2N5J0Q2)
  L-aspartate + ATP = 4-phospho-L-aspartate + ADP [RHEA:23776]
Step 3 of 4: 4-hydroxy-tetrahydrodipicolinate synthase (EC 4.3.3.7). Genes: dapA (Uis4E_1426, A0A2N5J0J3)
  L-aspartate 4-semialdehyde + pyruvate = (2S,4S)-4-hydroxy-2,3,4,5-tetrahydrodipicolinate + H2O + H(+) [RHEA:34171]
Step 4 of 4: 4-hydroxy-tetrahydrodipicolinate reductase (EC 1.17.1.8). Genes: dapB (Uis4E_1427, A0A2N5J0M3)
  (S)-2,3,4,5-tetrahydrodipicolinate + NADP(+) + H2O = (2S,4S)-4-hydroxy-2,3,4,5-tetrahydrodipicolinate + NADPH + H(+) [RHEA:35331]
  (S)-2,3,4,5-tetrahydrodipicolinate + NAD(+) + H2O = (2S,4S)-4-hydroxy-2,3,4,5-tetrahydrodipicolinate + NADH + H(+) [RHEA:35323]

Sub-pathway: LL-2,6-diaminopimelate from (S)-tetrahydrodipicolinate (succinylase route)
Step 1 of 3: 2,3,4,5-tetrahydropyridine-2,6-dicarboxylate N-succinyltransferase (EC 2.3.1.117). Genes: dapD (Uis4E_0227, A0A2N5J6Q5)
  (S)-2,3,4,5-tetrahydrodipicolinate + succinyl-CoA + H2O = (S)-2-succinylamino-6-oxoheptanedioate + CoA [RHEA:17325]

Sub-pathway: DL-2,6-diaminopimelate from LL-2,6-diaminopimelate
Step 1 of 1: diaminopimelate epimerase (EC 5.1.1.7). Genes: dapF (Uis4E_1300, A0A2N5J0T8)
  (2S,6S)-2,6-diaminopimelate = meso-2,6-diaminopimelate [RHEA:15393]

Sub-pathway: L-lysine from DL-2,6-diaminopimelate
Step 1 of 1: diaminopimelate decarboxylase (EC 4.1.1.20). Genes: lysA (Uis4E_0531, A0A2N5J543)
  meso-2,6-diaminopimelate + H(+) = L-lysine + CO2 [RHEA:15101]

Pathway: L-lysine biosynthesis via DAP pathway (amino-acid biosynthesis) in Bifidobacterium parmae.
